L-serine biosynthesis in Pseudoalteromonas amylolytica

Class: Amino-acid biosynthesis. Proteins placed by automatic annotation (unreviewed entries).

Sub-pathway: L-serine from 3-phospho-D-glycerate
Step 1 of 3: phosphoglycerate dehydrogenase (EC 1.1.1.95); 2-oxoglutarate reductase (EC 1.1.1.399). Genes: BET10_13595 (A0A1S1MUZ9)
  (2R)-3-phosphoglycerate + NAD(+) = 3-phosphooxypyruvate + NADH + H(+) [RHEA:12641]
  (R)-2-hydroxyglutarate + NAD(+) = 2-oxoglutarate + NADH + H(+) [RHEA:49612]
Step 2 of 3: phosphoserine transaminase (EC 2.6.1.52). Genes: serC (BET10_11840, A0A1S1MS06)
  O-phospho-L-serine + 2-oxoglutarate = 3-phosphooxypyruvate + L-glutamate [RHEA:14329]
  4-(phosphooxy)-L-threonine + 2-oxoglutarate = (R)-3-hydroxy-2-oxo-4-phosphooxybutanoate + L-glutamate [RHEA:16573]
Step 3 of 3: phosphoserine phosphatase (EC 3.1.3.3). Genes: BET10_13285 (A0A1S1MUI7)
  O-phospho-L-serine + H2O = L-serine + phosphate [RHEA:21208]
  O-phospho-D-serine + H2O = D-serine + phosphate [RHEA:24873]
